# External stimuli response > virus > tobamovirus multiplication > small GTPase (ARL8)

Organism: Lactuca sativa
Source: MapMan bin assignment (PLAZA 5.0)

Genes assigned to this bin (4):
- Lsat_1_v5_gn_2_82701
- Lsat_1_v5_gn_3_64421
- Lsat_1_v5_gn_3_86821
- Lsat_1_v5_gn_4_161601

Identifier: 26.11.2.4
Parent bin: External stimuli response > virus > tobamovirus multiplication
